Membrane Lipid Metabolism in Desulfacinum hydrothermale DSM 13146
Subsystem of EMBL GEMs Desulfacinum hydrothermale DSM 13146, a genome-scale metabolic model of Desulfacinum hydrothermale DSM 13146. It holds 50 reactions and 21 genes.
The model file names no subsystems; reactions are grouped by the subsystem or pathway that their identifiers have in BiGG, VMH, KEGG or MetaCyc, so a group may be only a fragment of its pathway.

1. Acyl-CoA dehydrogenase (butanoyl-CoA) (ACOAD1f), EC 1.3.99.3
   Butanoyl-CoA + Flavin adenine dinucleotide oxidized <=> Crotonoyl-CoA + Flavin adenine dinucleotide reduced  (cytosol)
   Genes: WP_084055716.1 or WP_084055932.1 or WP_084057803.1 or WP_084058374.1

2. 3-hydroxyacyl-CoA dehydratase (3-hydroxybutanoyl-CoA) (ECOAH1), EC 4.2.1.55
   (S)-3-Hydroxybutanoyl-CoA <=> Crotonoyl-CoA + H2O  (cytosol)
   Genes: WP_084057507.1 or WP_084057805.1 or WP_084058370.1

3. Acyl-CoA dehydrogenase (hexanoyl-CoA) (ACOAD2f), EC 1.3.99.3
   Flavin adenine dinucleotide oxidized + Hexanoyl-CoA (n-C6:0CoA) <=> Flavin adenine dinucleotide reduced + Trans-Hex-2-enoyl-CoA  (cytosol)
   Genes: WP_084055716.1 or WP_084055932.1 or WP_084057803.1 or WP_084058374.1

4. 3-hydroxyacyl-CoA dehydratase (3-hydroxyhexanoyl-CoA) (ECOAH2), EC 4.2.1.74
   (S)-3-Hydroxyhexanoyl-CoA <=> H2O + Trans-Hex-2-enoyl-CoA  (cytosol)
   Genes: WP_084057507.1 or WP_084057805.1 or WP_084058048.1 or WP_084058370.1

5. Acyl-CoA dehydrogenase (octanoyl-CoA) (ACOAD3f), EC 1.3.99.3
   Flavin adenine dinucleotide oxidized + Octanoyl-CoA (n-C8:0CoA) <=> Flavin adenine dinucleotide reduced + Trans-Oct-2-enoyl-CoA  (cytosol)
   Genes: WP_084055932.1 or WP_084057803.1 or WP_084058374.1

6. 3-hydroxyacyl-CoA dehydratase (3-hydroxyoctanoyl-CoA) (ECOAH3), EC 4.2.1.74
   (S)-3-Hydroxyoctanoyl-CoA <=> H2O + Trans-Oct-2-enoyl-CoA  (cytosol)
   Genes: WP_084057507.1 or WP_084057805.1 or WP_084058048.1 or WP_084058370.1

7. Acyl-CoA dehydrogenase (dodecanoyl-CoA) (ACOAD5f), EC 1.3.99.3
   Dodecanoyl-CoA (n-C12:0CoA) + Flavin adenine dinucleotide oxidized => Trans-Dodec-2-enoyl-CoA + Flavin adenine dinucleotide reduced  (cytosol)
   Genes: WP_084055932.1 or WP_084057803.1 or WP_084058374.1

8. 3-hydroxyacyl-CoA dehydratase (3-hydroxydodecanoyl-CoA) (ECOAH5), EC 4.2.1.74
   (S)-3-Hydroxydodecanoyl-CoA <=> Trans-Dodec-2-enoyl-CoA + H2O  (cytosol)
   Genes: WP_084057507.1 or WP_084057805.1 or WP_084058370.1

9. Acyl-CoA dehydrogenase (tetradecanoyl-CoA) (ACOAD6f), EC 1.3.99.3
   Flavin adenine dinucleotide oxidized + Tetradecanoyl-CoA (n-C14:0CoA) <=> Flavin adenine dinucleotide reduced + Trans-Tetradec-2-enoyl-CoA  (cytosol)
   Genes: WP_084055932.1 or WP_084057803.1 or WP_084058374.1

10. 3-cis-2-trans-enoyl-CoA isomerase (CTECOAI6), EC 5.3.3.8
   Tetradecenoyl-CoA (n-C14:1CoA) <=> Trans-Tetradec-2-enoyl-CoA  (cytosol)
   Genes: WP_084056995.1 or WP_084057507.1 or WP_084057805.1 or WP_084058370.1

11. 3-hydroxyacyl-CoA dehydratase (3-hydroxytetradecanoyl-CoA) (ECOAH6), EC 4.2.1.74
   (S)-3-Hydroxytetradecanoyl-CoA <=> H2O + Trans-Tetradec-2-enoyl-CoA  (cytosol)
   Genes: WP_084057507.1 or WP_084057805.1 or WP_084058048.1 or WP_084058370.1

12. Acyl-CoA dehydrogenase (octadecanoyl-CoA) (ACOAD8f)
   Flavin adenine dinucleotide oxidized + Stearoyl-CoA (n-C18:0CoA) <=> Flavin adenine dinucleotide reduced + Trans-Octadec-2-enoyl-CoA  (cytosol)
   Genes: WP_084055932.1 or WP_084057803.1 or WP_084058374.1

13. 3-cis-2-trans-enoyl-CoA isomerase (CTECOAI8), EC 5.3.3.8
   Octadecenoyl-CoA (n-C18:1CoA) <=> Trans-Octadec-2-enoyl-CoA  (cytosol)
   Genes: WP_084056995.1 or WP_084057507.1 or WP_084057805.1 or WP_084058370.1

14. 3-hydroxyacyl-CoA dehydratase (3-hydroxyoctadecanoyl-CoA) (ECOAH8), EC 4.2.1.134
   (S)-3-Hydroxyoctadecanoyl-CoA <=> H2O + Trans-Octadec-2-enoyl-CoA  (cytosol)
   Genes: WP_084057507.1 or WP_084057805.1 or WP_084058370.1

15. 3-cis-2-trans-enoyl-CoA isomerase (CTECOAI7), EC 5.3.3.8
   Hexadecenoyl-CoA (n-C16:1CoA) <=> Trans-Hexadec-2-enoyl-CoA  (cytosol)
   Genes: WP_084056995.1 or WP_084057507.1 or WP_084057805.1 or WP_084058370.1

16. Acyl-CoA dehydrogenase (hexadecanoyl-CoA) (ACOAD7f), EC 1.3.99.3
   Flavin adenine dinucleotide oxidized + Palmitoyl-CoA (n-C16:0CoA) <=> Flavin adenine dinucleotide reduced + Trans-Hexadec-2-enoyl-CoA  (cytosol)
   Genes: WP_084055932.1 or WP_084057803.1 or WP_084058374.1

17. 3-hydroxyacyl-CoA dehydratase (3-hydroxyhexadecanoyl-CoA) (ECOAH7), EC 4.2.1.74
   (S)-3-Hydroxyhexadecanoyl-CoA <=> H2O + Trans-Hexadec-2-enoyl-CoA  (cytosol)
   Genes: WP_084057507.1 or WP_084057805.1 or WP_084058048.1 or WP_084058370.1

18. Acetyl-CoA C-acetyltransferase (ACACT1r), EC 2.3.1.9
   2 Acetyl-CoA <=> Acetoacetyl-CoA + Coenzyme A  (cytosol)
   Genes: WP_084055704.1 or WP_084055720.1 or WP_084055930.1 or WP_084057170.1 or WP_084057804.1 or WP_084058367.1

19. 3-hydroxyacyl-CoA dehydrogenase (acetoacetyl-CoA) (HACD1), EC 1.1.1.35
   Acetoacetyl-CoA + H+ + Nicotinamide adenine dinucleotide - reduced <=> (S)-3-Hydroxybutanoyl-CoA + Nicotinamide adenine dinucleotide  (cytosol)
   Genes: WP_084055931.1 or WP_084057805.1

20. 3-hydroxyacyl-CoA dehydrogenase (acetoacetyl-CoA) (HACD1i), EC 1.1.1.35
   (S)-3-Hydroxybutanoyl-CoA + Nicotinamide adenine dinucleotide => Acetoacetyl-CoA + H+ + Nicotinamide adenine dinucleotide - reduced  (cytosol)
   Genes: WP_084056995.1 or WP_084057805.1

21. 3-ketoacyl-CoA thiolase (KAT1), EC 2.3.1.9
   Acetoacetyl-CoA + Coenzyme A => 2 Acetyl-CoA  (cytosol)
   Genes: WP_084057804.1

22. Acetyl-CoA C-acyltransferase (butanoyl-CoA) (r) (ACACT2r), EC 2.3.1.9
   Acetyl-CoA + Butanoyl-CoA <=> 3-Oxohexanoyl-CoA + Coenzyme A  (cytosol)
   Genes: WP_084055930.1 or WP_084057170.1 or WP_084057804.1

23. 3-hydroxyacyl-CoA dehydrogenase (3-oxohexanoyl-CoA) (HACD2), EC 1.1.1.35
   3-Oxohexanoyl-CoA + H+ + Nicotinamide adenine dinucleotide - reduced <=> (S)-3-Hydroxyhexanoyl-CoA + Nicotinamide adenine dinucleotide  (cytosol)
   Genes: WP_084055931.1 or WP_084057805.1

24. 3-hydroxyacyl-CoA dehydrogenase (3-oxohexanoyl-CoA) (HACD2i), EC 1.1.1.35
   (S)-3-Hydroxyhexanoyl-CoA + Nicotinamide adenine dinucleotide => 3-Oxohexanoyl-CoA + H+ + Nicotinamide adenine dinucleotide - reduced  (cytosol)
   Genes: WP_084056995.1 or WP_084057805.1

25. Acetyl-CoA C-acyltransferase (hexanoyl-CoA) (r) (ACACT3r), EC 2.3.1.9
   Acetyl-CoA + Hexanoyl-CoA (n-C6:0CoA) <=> 3-Oxooctanoyl-CoA + Coenzyme A  (cytosol)
   Genes: WP_084055930.1 or WP_084057170.1 or WP_084057804.1

26. 3-hydroxyacyl-CoA dehydrogenase (3-oxooctanoyl-CoA) (HACD3), EC 1.1.1.35
   3-Oxooctanoyl-CoA + H+ + Nicotinamide adenine dinucleotide - reduced <=> (S)-3-Hydroxyoctanoyl-CoA + Nicotinamide adenine dinucleotide  (cytosol)
   Genes: WP_084055931.1 or WP_084057805.1

27. 3-hydroxyacyl-CoA dehydrogenase (3-oxooctanoyl-CoA) (HACD3i), EC 1.1.1.35
   (S)-3-Hydroxyoctanoyl-CoA + Nicotinamide adenine dinucleotide => 3-Oxooctanoyl-CoA + H+ + Nicotinamide adenine dinucleotide - reduced  (cytosol)
   Genes: WP_084056995.1 or WP_084057805.1

28. Acetyl-CoA C-acyltransferase (octanoyl-CoA) (r) (ACACT4r), EC 2.3.1.9
   Acetyl-CoA + Octanoyl-CoA (n-C8:0CoA) <=> 3-Oxodecanoyl-CoA + Coenzyme A  (cytosol)
   Genes: WP_084055930.1 or WP_084057170.1 or WP_084057804.1

29. 3-hydroxyacyl-CoA dehydrogenase (3-oxodecanoyl-CoA) (HACD4), EC 1.1.1.35
   3-Oxodecanoyl-CoA + H+ + Nicotinamide adenine dinucleotide - reduced <=> (S)-3-Hydroxydecanoyl-CoA + Nicotinamide adenine dinucleotide  (cytosol)
   Genes: WP_084055931.1 or WP_084057805.1

30. 3-hydroxyacyl-CoA dehydratase (3-hydroxydecanoyl-CoA) (ECOAH4), EC 4.2.1.74
   (S)-3-Hydroxydecanoyl-CoA <=> Trans-Dec-2-enoyl-CoA + H2O  (cytosol)
   Genes: WP_084057507.1 or WP_084057805.1 or WP_084058048.1 or WP_084058370.1

31. Acyl-CoA dehydrogenase (decanoyl-CoA) (ACOAD4f), EC 1.3.99.3
   Decanoyl-CoA (n-C10:0CoA) + Flavin adenine dinucleotide oxidized <=> Trans-Dec-2-enoyl-CoA + Flavin adenine dinucleotide reduced  (cytosol)
   Genes: WP_084055932.1 or WP_084057803.1 or WP_084058374.1

32. 3-hydroxyacyl-CoA dehydrogenase (3-oxodecanoyl-CoA) (HACD4i), EC 1.1.1.35
   (S)-3-Hydroxydecanoyl-CoA + Nicotinamide adenine dinucleotide => 3-Oxodecanoyl-CoA + H+ + Nicotinamide adenine dinucleotide - reduced  (cytosol)
   Genes: WP_084056995.1 or WP_084057805.1

33. Acetyl-CoA C-acyltransferase (dodecanoyl-CoA) (r) (ACACT6r), EC 2.3.1.9
   Acetyl-CoA + Dodecanoyl-CoA (n-C12:0CoA) <=> 3-Oxotetradecanoyl-CoA + Coenzyme A  (cytosol)
   Genes: WP_084055930.1 or WP_084057170.1 or WP_084057804.1

34. 3-hydroxyacyl-CoA dehydrogenase (3-oxotetradecanoyl-CoA) (HACD6), EC 1.1.1.35
   3-Oxotetradecanoyl-CoA + H+ + Nicotinamide adenine dinucleotide - reduced <=> (S)-3-Hydroxytetradecanoyl-CoA + Nicotinamide adenine dinucleotide  (cytosol)
   Genes: WP_084055931.1 or WP_084057805.1

35. 3-hydroxyacyl-CoA dehydrogenase (3-oxotetradecanoyl-CoA) (HACD6i), EC 1.1.1.35
   (S)-3-Hydroxytetradecanoyl-CoA + Nicotinamide adenine dinucleotide => 3-Oxotetradecanoyl-CoA + H+ + Nicotinamide adenine dinucleotide - reduced  (cytosol)
   Genes: WP_084056995.1 or WP_084057805.1

36. Acetyl-CoA C-acyltransferase (tetradecanoyl-CoA) (r) (ACACT7r), EC 2.3.1.9
   Acetyl-CoA + Tetradecanoyl-CoA (n-C14:0CoA) <=> 3-Oxohexadecanoyl-CoA + Coenzyme A  (cytosol)
   Genes: WP_084055930.1 or WP_084057170.1 or WP_084057804.1

37. 3-hydroxyacyl-CoA dehydrogenase (3-oxohexadecanoyl-CoA) (HACD7), EC 1.1.1.35
   3-Oxohexadecanoyl-CoA + H+ + Nicotinamide adenine dinucleotide - reduced <=> (S)-3-Hydroxyhexadecanoyl-CoA + Nicotinamide adenine dinucleotide  (cytosol)
   Genes: WP_084055931.1 or WP_084057805.1

38. 3-hydroxyacyl-CoA dehydrogenase (3-oxohexadecanoyl-CoA) (HACD7i), EC 1.1.1.35
   (S)-3-Hydroxyhexadecanoyl-CoA + Nicotinamide adenine dinucleotide => 3-Oxohexadecanoyl-CoA + H+ + Nicotinamide adenine dinucleotide - reduced  (cytosol)
   Genes: WP_084056995.1 or WP_084057805.1

39. Acetyl-CoA acyltransferase (hexadecanoyl-CoA), (r) (ACACT8r)
   3-Oxooctadecanoyl-CoA + Coenzyme A <=> Acetyl-CoA + Palmitoyl-CoA (n-C16:0CoA)  (cytosol)
   Genes: WP_084055930.1 or WP_084057170.1 or WP_084057804.1

40. Acetyl-CoA carboxylase (ACCOAC), EC 6.4.1.2
   Acetyl-CoA + ATP + Bicarbonate => ADP + H+ + Malonyl-CoA + Phosphate  (cytosol)

41. Malonyl-CoA-ACP transacylase (MCOATA), EC 2.3.1.86
   Acyl carrier protein + Malonyl-CoA <=> Coenzyme A + Malonyl-[acyl-carrier protein]  (cytosol)
   Genes: WP_084056096.1 and WP_084056826.1

42. Beta-ketoacyl-ACP synthase (KAS14), EC 2.3.1.86
   Acetyl-ACP + H+ + Malonyl-[acyl-carrier protein] => Acyl carrier protein + Acetoacetyl-ACP + CO2  (cytosol)
   Genes: WP_084056336.1 or WP_084056377.1

43. Acetyl-CoA ACP transacylase (ACOATA), EC 2.3.1.86
   Acyl carrier protein + Acetyl-CoA <=> Acetyl-ACP + Coenzyme A  (cytosol)
   Genes: WP_084056336.1 or WP_084056377.1 or WP_084058113.1 or (WP_084056826.1 and WP_084058113.1)

44. Beta-ketoacyl-ACP synthase (2) (KAS15), EC 2.3.1.180
   Acetyl-CoA + H+ + Malonyl-[acyl-carrier protein] => Acetoacetyl-ACP + CO2 + Coenzyme A  (cytosol)
   Genes: WP_084056336.1 or WP_084056377.1 or WP_084058113.1

45. Malonyl-ACP decarboxylase (MACPD), EC 4.1.1.87
   H+ + Malonyl-[acyl-carrier protein] => Acetyl-ACP + CO2  (cytosol)
   Genes: WP_084056336.1 or WP_084056377.1

46. Acetyl-CoA C-acyltransferase (decanoyl-CoA) (r) (ACACT5r), EC 2.3.1.9
   3-Oxododecanoyl-CoA + Coenzyme A => Acetyl-CoA + Decanoyl-CoA (n-C10:0CoA)  (cytosol)
   Genes: WP_084055930.1 or WP_084057170.1 or WP_084057804.1

47. 3-hydroxyacyl-CoA dehydrogenase (3-oxododecanoyl-CoA) (HACD5), EC 1.1.1.35
   3-Oxododecanoyl-CoA + H+ + Nicotinamide adenine dinucleotide - reduced <=> (S)-3-Hydroxydodecanoyl-CoA + Nicotinamide adenine dinucleotide  (cytosol)
   Genes: WP_084055931.1 or WP_084057805.1

48. 3-hydroxyacyl-CoA dehydrogenase (3-oxododecanoyl-CoA) (HACD5i), EC 1.1.1.35
   (S)-3-Hydroxydodecanoyl-CoA + Nicotinamide adenine dinucleotide => 3-Oxododecanoyl-CoA + H+ + Nicotinamide adenine dinucleotide - reduced  (cytosol)
   Genes: WP_084056995.1 or WP_084057805.1

49. 3-hydroxyacyl-CoA dehydrogenase (3-oxooctadecanoyl-CoA), peroxisomal (HACD8), EC 1.1.1.35
   3-Oxooctadecanoyl-CoA + H+ + Nicotinamide adenine dinucleotide - reduced <=> (S)-3-Hydroxyoctadecanoyl-CoA + Nicotinamide adenine dinucleotide  (cytosol)
   Genes: WP_084055931.1 or WP_084057805.1

50. 3-hydroxyacyl-CoA dehydrogenase (3-oxooctadecanoyl-CoA) (HACD8i), EC 1.1.1.35
   (S)-3-Hydroxyoctadecanoyl-CoA + Nicotinamide adenine dinucleotide => 3-Oxooctadecanoyl-CoA + H+ + Nicotinamide adenine dinucleotide - reduced  (cytosol)
   Genes: WP_084056995.1 or WP_084057805.1